Organism: Selaginella moellendorffii
Source: MapMan bin assignment (PLAZA 5.0)

Regulator (1):
SMO011G0018

MapMan bin: External stimuli response > light > red/far red light > phytochrome-mediated agravitropism
Identifier: 26.1.1.8
Parent bin: External stimuli response > light > red/far red light
Child terms with annotated genes: External stimuli response > light > red/far red light > phytochrome-mediated agravitropism > regulator (GIL1) (1)
